Pathway: Sulfur metabolism - Polyodon spathula (Mississippi paddlefish)
KEGG pathway pspa00920
Organism: Polyodon spathula (Mississippi paddlefish) (Eukaryotes > Animals > Fishes > other Actinopterygii)
Genes are placed on KEGG's reference pathway by orthology. The organism may not use every step.
Class: Metabolism > Energy metabolism

Sulfur is an essential element for life and the metabolism of organic sulfur compounds plays an important role in the global sulfur cycle. Sulfur occurs in various oxidation states ranging from +6 in sulfate to -2 in sulfide (H2S). Sulfate reduction can occur in both an energy consuming assimilatory pathway and an energy producing dissimilatory pathway. The assimilatory pathway, which is found in a wide range of organisms, produces reduced sulfur compounds for the biosynthesis of S-containing amino acids and does not lead to direct excretion of sulfide. In the dissimilatory pathway, which is restricted to obligatory anaerobic bacterial and archaeal lineages, sulfate (or sulfur) is the terminal electron acceptor of the respiratory chain producing large quantities of inorganic sulfide. Both pathways start from the activation of sulfate by reaction with ATP to form adenylyl sulfate (APS). In the assimilatory pathway APS is converted to 3'-phosphoadenylyl sulfate (PAPS) and then reduced to sulfite, and sulfite is further reduced to sulfide by the assimilatory sulfite reductase. In the dissimilatory pathway APS is directly reduced to sulfite, and sulfite is further reduced to sulfide by the dissimilatory sulfite reductase. The capacity for oxidation of sulfur is quite widespread among bacteria and archaea, comprising phototrophs and chemolithoautotrophs. The SOX (sulfur-oxidation) system is a well-known sulfur oxidation pathway and is found in both photosynthetic and non-photosynthetic sulfur-oxidizing bacteria. Green sulfur bacteria and purple sulfur bacteria carry out anoxygenic photosynthesis with reduced sulfur compounds such as sulfide and elemental sulfur, as well as thiosulfate (in some species with the SOX system), as the electron donor for photoautotrophic growth. In some chemolithoautotrophic sulfur oxidizers (such as Thiobacillus denitrificans), it has been suggested that dissimilatory sulfur reduction enzymes operate in the reverse direction, forming a sulfur oxidation pathway from sulfite to APS and then to sulfate.

## Reactions
  Sulfate <=> Adenylyl sulfate. ATP + Sulfate <=> Diphosphate + Adenylyl sulfate (R00529, EC 2.7.7.4). Catalysed by 3'-phosphoadenosine 5'-phosphosulfate synthase: 121296422, 121321805, 121322490, 121325779.
  Adenylyl sulfate => 3'-Phosphoadenylyl sulfate. ATP + Adenylyl sulfate <=> ADP + 3'-Phosphoadenylyl sulfate (R00509, EC 2.7.1.25). Catalysed by 3'-phosphoadenosine 5'-phosphosulfate synthase: 121296422, 121321805, 121322490, 121325779.
  3'-Phosphoadenylyl sulfate => Adenylyl sulfate. 3'-Phosphoadenylyl sulfate + H2O <=> Adenylyl sulfate + Orthophosphate (R00508, EC 3.1.3.7). Catalysed by 3'(2'), 5'-bisphosphate nucleotidase: bpnt1 (121316200); Golgi-resident PAP phosphatase: bpnt2 (121314385).
  Sulfite => Sulfate. Sulfite + Oxygen + H2O <=> Sulfate + Hydrogen peroxide (R00533, EC 1.8.3.1). Catalysed by sulfite oxidase: suox (121309052).
  Hydrogen sulfide => S-Sulfanylglutathione. Hydrogen sulfide + Glutathione + Quinone <=> S-Sulfanylglutathione + Hydroquinone (R11929, EC 1.8.5.8). Catalysed by eukaryotic sulfide quinone oxidoreductase: 121294822, 121304433.
  S-Sulfanylglutathione => Sulfite. S-Sulfanylglutathione + Oxygen + H2O <=> Glutathione + Sulfite (R08678, EC 1.13.11.18). Catalysed by sulfur dioxygenase: 121298709, 121304407.
  Methanethiol => Hydrogen sulfide. Methanethiol + Oxygen + H2O <=> Hydrogen sulfide + Formaldehyde + Hydrogen peroxide (R01851, EC 1.8.3.4). Catalysed by methanethiol oxidase: selenbp1 (121309994).
  Thiosulfate => Sulfite. Thiosulfate + Cyanide ion <=> Sulfite + Thiocyanate (R01931, EC 2.8.1.1). Catalysed by thiosulfate/3-mercaptopyruvate sulfurtransferase: mpst (121309368).
